Organism: Arabidopsis thaliana
Source: PlantRegMap
Method: promoter scan with the factor's binding motif, no further support

Genes with the motif in their promoter (182):
SCPL51, BGLU5, AT3G27835, TET14, AT5G18250, AT5G44760, GAD3, HSP70T-2, AT2G02490, MYB57, TRM30, AT1G03030, emb1027, UCC1, AT4G11800, SLD1, TOM20-4, AT3G48460, BAM2, ADS2, AT1G16858, AT2G25150, HAF2, RID2, AT4G33865,
AT3G52390, RPK1, AT3G32410, AT2G36916, PME3, UBC11, FRUCT5, AT3G23750, AT3G50190, LOS2, AT5G54700, AT4G31875, AT1G60913, AT5G07630, 3BETAHSD/D1, AT2G18180, MCC1, AT3G29000, AT2G41200, AT1G69790, AT1G68030, SQE2, AT3G45180, BT3, AT1G12160,
GSL1, FQR1, LSM1B, AT1G09575, AT3G56330, DJ1A, DER2.2, ARLA1C, scpl5, ERA1, AT4G10660, AT4G32620, AT3G60238, PUM25, AT2G21990, LSU3, AT5G08505, ATCG00310, AT1G65342, GDPD2, AT5G60280, AT3G45840, AT5G48540, AT3G22560, AT4G37240,
RLP33, BTI1, AT3G42160, AT1G60200, AT3G14075, ATSERAT3;1, AT5G27930, AT4G30680, AT1G58170, AT1G17520, CRLK2, CYP71B23, AT5G24155, AT1G65484, GONST5, PUP6, AT1G57765, AT1G50660, NIK2, CYP94D1, PAH2, MIR319a, AT5G37870, AT5G46440, IMD1,
AT3G60540, AT1G58390, WIP4, AT1G22930, SHB1, FAR5, AT1G30140, AT3G12210, AT5G19840, AT1G12672, AT1G12150, LSH2, AT3G24715, AT2G28680, AT3G07810, AT1G63535, QQS, BT4, AT3G42310, AT3G14830, AT2G22060, AAO2, AT1G76440, AT5G54020, AT1G14630,
CYP81D1, AT5G57270, PTAC5, AXS2, AT5G58880, AT5G38090, PHR1, AT1G69580, AT4G34400, AT5G19710, TIM23-1, SPL3, AT3G13403, HB32, AT1G04670, AT1G31910, CYP705A20, MLO10, IAA14, GPK1, AT4G12410, AT4G30690, GH9B6, AT1G16860, AT5G47550,
AT5G08510, NHX8, GIS, AT5G02930, AT1G31050, AT2G31580, AT1G45229, AT3G55170, LECRKA4.2, ROP9, AT5G34829, AT3G09310, AT3G13404, AT3G55180, PAI3, AT2G29660, LIS, BRG1, AT5G12880, AT3G62940, GSL11, AT4G23620, AT2G17650, AT4G26255, AT5G19270,
AT1G04660, AT3G05920, AT3G56320, AT1G08270, AT2G19850, AT2G41910, NAC058

Regulon: HB22 targets
Transcription factor gene: AT2G36610
Family: HD-ZIP
Product: homeobox protein 22
